L-threonine biosynthesis in Luteimonas salinisoli

Class: Amino-acid biosynthesis. Proteins placed by automatic annotation (unreviewed entries).

Sub-pathway: L-threonine from L-aspartate
Step 1 of 5: aspartate kinase (EC 2.7.2.4); homoserine dehydrogenase (EC 1.1.1.3). Genes: thrA (H0E84_05105, A0A853JAI6)
  L-aspartate + ATP = 4-phospho-L-aspartate + ADP [RHEA:23776]
  L-homoserine + NAD(+) = L-aspartate 4-semialdehyde + NADH + H(+) [RHEA:15757]
  L-homoserine + NADP(+) = L-aspartate 4-semialdehyde + NADPH + H(+) [RHEA:15761]
Step 2 of 5: aspartate-semialdehyde dehydrogenase (EC 1.2.1.11). Genes: asd (H0E84_06795, A0A853JBR9)
  L-aspartate 4-semialdehyde + phosphate + NADP(+) = 4-phospho-L-aspartate + NADPH + H(+) [RHEA:24284]
Step 3 of 5: homoserine dehydrogenase (EC 1.1.1.3). Genes: H0E84_18160 (A0A853JFY7)
  L-homoserine + NAD(+) = L-aspartate 4-semialdehyde + NADH + H(+) [RHEA:15757]
  L-homoserine + NADP(+) = L-aspartate 4-semialdehyde + NADPH + H(+) [RHEA:15761]
Step 4 of 5: homoserine kinase (EC 2.7.1.39). Genes: thrB (H0E84_05110, A0A853JA74)
  L-homoserine + ATP = O-phospho-L-homoserine + ADP + H(+) [RHEA:13985]

Not placed at a step:
Other members. Genes: H0E84_08580 (A0A853JCY5)
